Vitamin B6 metabolism - Echinicola vietnamensis
KEGG pathway evi00750
Organism: Echinicola vietnamensis (Prokaryotes > Bacteria > Bacteroidota > Echinicola)
Derived from the reference map by orthology, which does not show that the pathway is active here.
Class: Metabolism > Metabolism of cofactors and vitamins

## Reactions
2-Oxo-3-hydroxy-4-phosphobutanoate <=> O-Phospho-4-hydroxy-L-threonine. O-Phospho-4-hydroxy-L-threonine + 2-Oxoglutarate <=> 2-Oxo-3-hydroxy-4-phosphobutanoate + L-Glutamate (R05085, EC 2.6.1.52). Catalysed by phosphoserine aminotransferase: Echvi_1811.
3-Amino-2-oxopropyl phosphate => Pyridoxine phosphate. 3-Amino-2-oxopropyl phosphate + 1-Deoxy-D-xylulose 5-phosphate <=> Pyridoxine phosphate + Orthophosphate + 2 H2O (R05838, EC 2.6.99.2). Catalysed by pyridoxine 5-phosphate synthase: Echvi_0661.
Pyridoxine phosphate => Pyridoxal phosphate. Pyridoxine phosphate + Oxygen <=> Hydrogen peroxide + Pyridoxal phosphate (R00278, EC 1.4.3.5). Catalysed by pyridoxamine 5'-phosphate oxidase: Echvi_3441.
O-Phospho-4-hydroxy-L-threonine => 4-Hydroxy-L-threonine. O-Phospho-4-hydroxy-L-threonine + H2O <=> 4-Hydroxy-L-threonine + Orthophosphate (R05086, EC 4.2.3.1). Catalysed by threonine synthase: Echvi_2002.
Pyridoxine <=> Pyridoxal. Pyridoxine + Oxygen <=> Pyridoxal + Hydrogen peroxide (R01711, EC 1.4.3.5). Catalysed by pyridoxamine 5'-phosphate oxidase: Echvi_3441.
Pyridoxamine phosphate => Pyridoxal phosphate. Pyridoxamine phosphate + H2O + Oxygen <=> Pyridoxal phosphate + Ammonia + Hydrogen peroxide (R00277, EC 1.4.3.5). Catalysed by pyridoxamine 5'-phosphate oxidase: Echvi_3441.
Pyridoxamine <=> Pyridoxal. Pyridoxamine + H2O + Oxygen <=> Pyridoxal + Ammonia + Hydrogen peroxide (R01710, EC 1.4.3.5). Catalysed by pyridoxamine 5'-phosphate oxidase: Echvi_3441.
